Nicotinate and nicotinamide metabolism - Pollutimonas thiosulfatoxidans
KEGG pathway pus00760
Organism: Pollutimonas thiosulfatoxidans (Prokaryotes > Bacteria > Betaproteobacteria > Pollutimonas)
Derived from the reference map by orthology, which does not show that the pathway is active here.
Only part of this genome's gene assignments is listed here.
Class: Metabolism > Metabolism of cofactors and vitamins

[Reactions]
Nicotinate D-ribonucleotide <=> Deamino-NAD+. ATP + Nicotinate D-ribonucleotide <=> Diphosphate + Deamino-NAD+ (R03005, EC 2.7.7.18). Catalysed by nicotinate-nucleotide adenylyltransferase: nadD (CKA81_07610).
Deamino-NAD+ => NAD+. ATP + Deamino-NAD+ + Ammonia <=> AMP + Diphosphate + NAD+ (R00189, EC 6.3.1.5). Catalysed by NAD+ synthase: CKA81_16480.
Succinate semialdehyde => Succinate. Succinate semialdehyde + NAD+ + H2O <=> Succinate + NADH + H+ (R00713, EC 1.2.1.16). Catalysed by succinate-semialdehyde dehydrogenase / glutarate-semialdehyde dehydrogenase: CKA81_14640.
Succinate semialdehyde => Succinate. Succinate semialdehyde + NADP+ + H2O <=> Succinate + NADPH + H+ (R00714, EC 1.2.1.16, 1.2.1.79). Catalysed by succinate-semialdehyde dehydrogenase / glutarate-semialdehyde dehydrogenase: CKA81_14640.
Nicotinate D-ribonucleotide <=> Nicotinate. Nicotinate D-ribonucleotide + Diphosphate + ADP + Orthophosphate <=> Nicotinate + 5-Phospho-alpha-D-ribose 1-diphosphate + ATP + H2O + H+ (R01724, EC 6.3.4.21). Catalysed by nicotinate phosphoribosyltransferase: pncB (CKA81_02250).
Nicotinate D-ribonucleotide => Nicotinate D-ribonucleoside. Nicotinate D-ribonucleotide + H2O <=> Nicotinate D-ribonucleoside + Orthophosphate (R03346, EC 3.1.3.5). Catalysed by 5'/3'-nucleotidase: CKA81_06420.
Nicotinamide D-ribonucleotide <=> NAD+. ATP + Nicotinamide D-ribonucleotide <=> Diphosphate + NAD+ (R00137, EC 2.7.7.18). Catalysed by nicotinate-nucleotide adenylyltransferase: nadD.
Nicotinamide D-ribonucleotide => Nicotinamide-beta-riboside. Nicotinamide D-ribonucleotide + H2O <=> Nicotinamide-beta-riboside + Orthophosphate (R02323, EC 3.1.3.5). Catalysed by 5'/3'-nucleotidase: CKA81_06420.
